Carbohydrate-active enzymes of one genome, by CAZy family (locus or protein name [GenBank protein]).
Glycoside Hydrolases (GH) in 11 proteins; GlycosylTransferases (GT) in 50 proteins; Carbohydrate Esterases (CE) in 1 proteins; Carbohydrate-Binding Modules (CBM) in 6 proteins

GH3 (1): LBK6_06105 [AMX57929.1]
GH5 (1): LBK6_17210 [AMX59981.1]
GH13 (1): LBK6_10900 [AMX58821.1]
GH18 (3): LBK6_08550 [AMX58383.1]; LBK6_11930 [AMX59019.1]; LBK6_00745 [AMX56976.1]
GH23 (2): LBK6_17360 [AMX60008.1]; LBK6_12425 [AMX59110.1]
GH36 (1): LBK6_04290 [AMX57609.1]
GH171 (2): LBK6_07005 [AMX58096.1]; LBK6_11955 [AMX59024.1]
GT2 (19): LBK6_06475 [AMX57998.1]; LBK6_04185 [AMX57590.1]; LBK6_13075 [AMX59228.1]; LBK6_07190 [AMX58133.1]; LBK6_06515 [AMX58006.1]; LBK6_13085 [AMX59230.1]; LBK6_06260 [AMX57956.1]; LBK6_06510 [AMX58005.1]; LBK6_12205 [AMX59070.1]; LBK6_06520 [AMX58007.1]; LBK6_06485 [AMX58000.1]; LBK6_05200 [AMX57768.1]; LBK6_06470 [AMX57997.1]; LBK6_09285 [AMX58523.1]; LBK6_09170 [AMX58501.1]; LBK6_03995 [AMX57556.1]; LBK6_10625 [AMX58770.1]; LBK6_14570 [AMX59498.1]; LBK6_03935 [AMX57544.1]
GT4 (11): LBK6_15665 [AMX59702.1]; LBK6_12260 [AMX59081.1]; LBK6_00680 [AMX56963.1]; LBK6_16950 [AMX59932.1]; LBK6_02795 [AMX57341.1]; LBK6_12225 [AMX59074.1]; LBK6_15670 [AMX59703.1]; LBK6_14730 [AMX59527.1]; LBK6_07545 [AMX58202.1]; LBK6_15660 [AMX59701.1]; LBK6_08055 [AMX58292.1]
GT9 (2): LBK6_10565 [AMX58758.1]; LBK6_07555 [AMX58204.1]
GT19 (1): LBK6_04305 [AMX57612.1]
GT26 (1): LBK6_09190 [AMX58505.1]
GT28 (1): LBK6_13940 [AMX59383.1]
GT30 (1): LBK6_10810 [AMX58804.1]
GT51 (6): LBK6_11175 [AMX58874.1]; LBK6_08290 [AMX58336.1]; LBK6_02500 [AMX57289.1]; LBK6_15015 [AMX59582.1]; LBK6_15275 [AMX59631.1]; LBK6_02165 [AMX57238.1]
GT89 (2): LBK6_09225 [AMX58512.1]; LBK6_13960 [AMX59387.1]
GT119 (2): LBK6_10280 [AMX58707.1]; LBK6_13935 [AMX59382.1]
GT121 (2): LBK6_07550 [AMX58203.1]; LBK6_07185 [AMX58132.1]
GTnc (2): LBK6_16955 [AMX59933.1]; LBK6_06455 [AMX57994.1]
CE11 (1): LBK6_08085 [AMX58298.1]
CBM50 (4): LBK6_08650 [AMX58402.1]; LBK6_11855 [AMX59005.1]; LBK6_01290 [AMX57077.1]; LBK6_14485 [AMX59483.1]
CBM50+CBM50 (1): LBK6_15005 [AMX59580.1]
CBMnc (1): LBK6_09015 [AMX58473.1]

This is Leptospira borgpetersenii serovar Hardjo BK-6.